Protein ubiquitination in Clupea harengus

Class: Protein modification. Proteins placed by automatic annotation (unreviewed entries).

Member: non-specific serine/threonine protein kinase (EC 2.7.11.1). Genes: LOC105910085 (A0A6P3WBA4)
  L-seryl-[protein] + ATP = O-phospho-L-seryl-[protein] + ADP + H(+) [RHEA:17989]
  L-threonyl-[protein] + ATP = O-phospho-L-threonyl-[protein] + ADP + H(+) [RHEA:46608]
Member: small monomeric GTPase (EC 3.6.5.2). Genes: rab40c (A0A6P3VX58), rab40b (A0A6P3W6U4)
  GTP + H2O = GDP + phosphate + H(+) [RHEA:19669]
Other members. Genes: fbxo45 (A0A6P3VF38), rnf40 (A0A6P3VFA2), chfr (A0A6P3VGC7), fbxo25 (A0A6P3VGP5), anapc5 (A0A6P3VH35), anapc2 (A0A6P3VHQ8), uba1 (A0A6P3VHV8), asb14b (A0A6P3VIC7), asb10 (A0A6P3VIF4), si:busm1-163l24.3 (A0A6P3VIH1), LOC105892128 (A0A6P3VJG3), LOC105891407 (A0A6P3VJP6), rnf185 (A0A6P3VK22), LOC105892913 (A0A6P3VL14), asb12a (A0A6P3VLG5), mkrn4 (A0A6P3VLT3), ube4a (A0A6P3VLX9), LOC105894268 (A0A6P3VMQ1), LOC105894303 (A0A6P3VMS4), klhl21 (A0A6P3VMT6), fbxl5 (A0A6P3VN04), dtx2 (A0A6P3VP12), anapc4 (A0A6P3VPE1), cish (A0A6P3VPV3), asb13b (A0A6P3VPX8), fbxo43 (A0A6P3VQA3), socs4 (A0A6P3VQL4), fbxo32 (A0A6P3VQT6), hecw2b (A0A6P3VQV6), asb8 (A0A6P3VS06), LOC105897204 (A0A6P3VS41), dtx3 (A0A6P3VS56), LOC105897858 (A0A6P3VSW8), crbn (A0A6P3VT00), LOC105897343 (A0A6P3VT63), LOC105897930 (A0A6P3VT78), uhrf1 (A0A6P3VTF6), asb16 (A0A6P3VU11), spsb1 (A0A6P3VUD7), ube4b (A0A6P3VUE1), klhl17 (A0A6P3VUH6), sharpin (A0A6P3VUU8), klhl20 (A0A6P3VUW8), rnf8 (A0A6P3VV58), LOC105898864 (A0A6P3VVG1), ltn1 (A0A6P3VWH0), klhl36 (A0A6P3VX79), socs6b (A0A6P3VXM2), mib1 (A0A6P3VYG7), itcha (A0A6P3VYP5), LOC105902440 (A0A6P3VZJ0), klhl22 (A0A6P3VZV1), wsb1 (A0A6P3W046), rnf168 (A0A6P3W0T6), trip12 (A0A6P3W1U6), rnf20 (A0A6P3W1V5), uba6 (A0A6P3W1Y6), rnf114 (A0A6P3W296), siah1 (A0A6P3W2I9), LOC105904956 (A0A6P3W2Y0), fbxo31 (A0A6P3W2Y4), LOC105905227 (A0A6P3W3A2), LOC105904920 (A0A6P3W3B2), asb4 (A0A6P3W3B6), LOC105905153 (A0A6P3W3P7), asb5a (A0A6P3W5A8), asb12b (A0A6P3W6L8), rnf5 (A0A6P3W788), rnf2 (A0A6P3W7E5), cul5a (A0A6P3W7G8), marchf9 (A0A6P3W7M5), asb1 (A0A6P3W7V2), LOC105908531 (A0A6P3W8V1), asb5b (A0A6P3W8V4), spsb3b (A0A6P3W8X0), rnf146 (A0A6P3W9C3), socs3b (A0A6P3WA02), socs2 (A0A6P3WAK7), si:ch211-244b2.4 (A0A6P3WAQ9), neurl2 (A0A6P3WBN9), march4l (A0A6P3WDL2), asb13a.1 (A0A6P3WEA6), mkrn1 (A0A6P3WEM6), LOC105912096 (A0A6P3WEP3), LOC105912995 (A0A6P3WFA5), march9 (A0A6P3WFH2), LOC105913357 (A0A6P3WFZ0), cul1a (A0A6P8EGR9), hecw1b (A0A6P8EHL3), mycbp2 (A0A6P8EM94), LOC105900188 (A0A6P8ET56), socs7 (A0A6P8EUD8), spsb4a (A0A6P8EUV1), wwp2 (A0A6P8EV21), anapc16 (A0A6P8EX68), LOC105898081 (A0A6P8EXX5), mib2 (A0A6P8F268), LOC105901940 (A0A6P8F2T9), LOC105903019 (A0A6P8F4H6), rnf152 (A0A6P8F783), LOC105913349 (A0A6P8F790), LOC105907513 (A0A6P8F791), keap1b (A0A6P8F8D9), klhl3 (A0A6P8F8G1), huwe1 (A0A6P8F8N0), LOC105913030 (A0A6P8FAI1), LOC105908555 (A0A6P8FC22), rbck1 (A0A6P8FCT7), smurf1 (A0A6P8FEJ4), mkrn2 (A0A6P8FF81), smurf2 (A0A6P8FGQ5), spsb3a (A0A6P8FHJ8), traf6 (A0A6P8FI15), ttc3 (A0A6P8FJN3), uba7 (A0A6P8FLW3), prpf19 (A0A6P8FM08), LOC105896055 (A0A6P8FPI0), herc2 (A0A6P8FQE7), si:dkey-23n7.10 (A0A6P8FQK2), dtx1 (A0A6P8FSA5), znrf3 (A0A6P8FSW8), wsb2 (A0A6P8FSY2), asb6 (A0A6P8FTL0), si:dkey-3h3.3 (A0A6P8FTV4), sh3rf1 (A0A6P8FU80), siah2l (A0A6P8FUG9), skp1 (A0A6P8FV95), cblc (A0A6P8FVB7), cblb (A0A6P8FYD5), dcaf13 (A0A6P8G043), nedd4l (A0A6P8G0M7), socs3a (A0A6P8G120), socs9 (A0A6P8G1F9), cul3b (A0A6P8G2R0), prkn (A0A6P8G3R6), LOC105897402 (A0A6P8G795), ubr2 (A0A6P8G7Q4), asb11 (A0A6P8GBZ4), ubr3 (A0A6P8GFK9), socs5b (A0A6P8GHW8), asb3 (A0A6P8GJ36), LOC105896990 (A0A6P8GKD9), marchf4 (A0A6P8GKN4), LOC105890278 (A0A6P8GLQ4), hecw2a (A0A6P8GM15), LOC105891413 (A0A6P8GN12), hectd1 (A0A6P8GND0), cbl (A0A6P8GPI5), LOC116223732 (A0A6P8GPN7), cul2 (A0A6P8GRA6), LOC105897096 (A0A6P8GSC9), dtx4a (A0A6P8GSF0), syvn1 (A0A6P8GU91), LOC105896939 (A0A6P8GWA1), LOC105897247 (A0A6P8GZF7), cul1b (A0A6P8GZN7), mylipa (A0A6P8H4V7), zgc:165481 (A0A6P8H670), cbll1 (A0A8M1KA89), LOC122130689 (A0A8M1KBB6), LOC122128925 (A0A8M1KBQ2), klhl15 (A0A8M1KC94), LOC122131667 (A0A8M1KDV1), socs1a (A0A8M1KE68), LOC122131969 (A0A8M1KFF1), LOC122132224 (A0A8M1KGG9), LOC122132272 (A0A8M1KGM1), parp2 (A0A8M1KID0), asb7 (A0A8M1KIW3), LOC122131089 (A0A8M1KJF8), shrprbck1r (A0A8M1KJY3), LOC122132255 (A0A8M1KKY2), asb15b (A0A8M1KLC7), LOC116223856 (A0A8M1KLF8), fbxo5 (A0A8M1KLQ4), rad18 (A0A8M1KMM2), ubr1 (A0A8M1KPZ3), LOC122133548 (A0A8M1KTB9), asb18 (A0A8M1KUJ7)
